Organism: Spirodela polyrhiza
Source: MapMan bin assignment (MapMan store resource 545)

Genes assigned to this bin (6):
spipo14g0036300, spipo3g0010000, spipo0g0146800, spipo13g0014500, spipo3g0104600, spipo7g0039300

MapMan bin: Cytoskeleton organisation > microtubular network > microtubule dynamics > cortical microtubule organisation > regulatory protein (CORD)
Identifier: 20.1.5.5.2
Parent bin: Cytoskeleton organisation > microtubular network > microtubule dynamics > cortical microtubule organisation
